D-ribose degradation in Neurospora tetrasperma FGSC 2508

Class: Carbohydrate metabolism. Proteins placed by automatic annotation (unreviewed entries).

Sub-pathway: D-ribose 5-phosphate from beta-D-ribopyranose
Step 2 of 2: ribokinase (EC 2.7.1.15). Genes: NEUTE1DRAFT_60919 (F8MGJ4)
  D-ribose + ATP = D-ribose 5-phosphate + ADP + H(+) [RHEA:13697]
